FMN biosynthesis in Acidithiobacillus thiooxidans ATCC 19377

Class: Cofactor biosynthesis. Proteins placed by automatic annotation (unreviewed entries).

Sub-pathway: FMN from riboflavin (ATP route)
Step 1 of 1: riboflavin kinase (EC 2.7.1.26); FAD synthase (EC 2.7.7.2). Genes: ribF (GCD22_02805, A0A5P9XS78)
  riboflavin + ATP = FMN + ADP + H(+) [RHEA:14357]
  FMN + ATP + H(+) = FAD + diphosphate [RHEA:17237]
